Isopentenyl diphosphate biosynthesis via DXP pathway in Rhodococcus xishaensis

Class: Isoprenoid biosynthesis. Proteins placed by automatic annotation (unreviewed entries).

Sub-pathway: isopentenyl diphosphate from 1-deoxy-D-xylulose 5-phosphate
Step 1 of 6: 1-deoxy-D-xylulose-5-phosphate reductoisomerase (EC 1.1.1.267). Genes: dxr (EGT50_04795, A0A3S3ZM57)
  2-C-methyl-D-erythritol 4-phosphate + NADP(+) = 1-deoxy-D-xylulose 5-phosphate + NADPH + H(+) [RHEA:13717]
Step 2 of 6: 2-C-methyl-D-erythritol 4-phosphate cytidylyltransferase (EC 2.7.7.60). Genes: ispD (EGT50_14625, A0A438APN8)
  2-C-methyl-D-erythritol 4-phosphate + CTP + H(+) = 4-CDP-2-C-methyl-D-erythritol + diphosphate [RHEA:13429]
Step 3 of 6: 4-(cytidine 5'-diphospho)-2-C-methyl-D-erythritol kinase (EC 2.7.1.148). Genes: ispE (EGT50_09335, A0A3S3B4R0)
  4-CDP-2-C-methyl-D-erythritol + ATP = 4-CDP-2-C-methyl-D-erythritol 2-phosphate + ADP + H(+) [RHEA:18437]
Step 4 of 6: 2-C-methyl-D-erythritol 2,4-cyclodiphosphate synthase (EC 4.6.1.12). Genes: ispF (EGT50_14630, A0A3S3CLS1)
  4-CDP-2-C-methyl-D-erythritol 2-phosphate = 2-C-methyl-D-erythritol 2,4-cyclic diphosphate + CMP [RHEA:23864]
Step 5 of 6: (E)-4-hydroxy-3-methylbut-2-enyl-diphosphate synthase (flavodoxin) (EC 1.17.7.3). Genes: ispG (EGT50_04805, A0A438AYS7)
  (2E)-4-hydroxy-3-methylbut-2-enyl diphosphate + oxidized [flavodoxin] + H2O + 2 H(+) = 2-C-methyl-D-erythritol 2,4-cyclic diphosphate + reduced [flavodoxin] [RHEA:43604]
Step 6 of 6: 4-hydroxy-3-methylbut-2-enyl diphosphate reductase (EC 1.17.7.4). Genes: ispH (EGT50_08925, A0A3S3BJJ7)
  isopentenyl diphosphate + 2 oxidized [2Fe-2S]-[ferredoxin] + H2O = (2E)-4-hydroxy-3-methylbut-2-enyl diphosphate + 2 reduced [2Fe-2S]-[ferredoxin] + 2 H(+) [RHEA:24488]
  dimethylallyl diphosphate + 2 oxidized [2Fe-2S]-[ferredoxin] + H2O = (2E)-4-hydroxy-3-methylbut-2-enyl diphosphate + 2 reduced [2Fe-2S]-[ferredoxin] + 2 H(+) [RHEA:24825]
